Molybdopterin biosynthesis in Brucella microti CCM 4915

Class: Cofactor biosynthesis. Proteins placed by automatic annotation (unreviewed entries).

Member: molybdopterin synthase (EC 2.8.1.12). Genes: moaE (BMI_I691, C7LB04)
  2 [molybdopterin-synthase sulfur-carrier protein]-C-terminal-Gly-aminoethanethioate + cyclic pyranopterin phosphate + H2O = molybdopterin + 2 [molybdopterin-synthase sulfur-carrier protein]-C-terminal Gly-Gly + 2 H(+) [RHEA:26333]
Member: molybdopterin adenylyltransferase (EC 2.7.7.75). Genes: mogA (BMI_II492, C7LHY6)
  molybdopterin + ATP + H(+) = adenylyl-molybdopterin + diphosphate [RHEA:31331]
Member: molybdopterin molybdotransferase (EC 2.10.1.1). Genes: moeA (BMI_I1155, C7LC95)
  adenylyl-molybdopterin + molybdate = Mo-molybdopterin + AMP + H(+) [RHEA:35047]
Member: GTP 3',8-cyclase (EC 4.1.99.22). Genes: moaA (BMI_I956, C7LBQ7)
  GTP + AH2 + S-adenosyl-L-methionine = (8S)-3',8-cyclo-7,8-dihydroguanosine 5'-triphosphate + 5'-deoxyadenosine + L-methionine + A + H(+) [RHEA:49576]
Member: cyclic pyranopterin monophosphate synthase (EC 4.6.1.17). Genes: moaC (BMI_I1154, C7LC94)
  (8S)-3',8-cyclo-7,8-dihydroguanosine 5'-triphosphate = cyclic pyranopterin phosphate + diphosphate [RHEA:49580]
Other members. Genes: moaD (BMI_I692, C7LB05), BMI_I43 (C7LF98)
